Organism: Simiduia agarivorans SA1 = DSM 21679. Proteins placed by automatic annotation (unreviewed entries).

Sub-pathway: adenosylcobalamin from cob(II)yrinate a,c-diamide
Step 2 of 7: corrinoid adenosyltransferase (EC 2.5.1.17). Genes: M5M_16405 (K4KN07), M5M_14555 (K4L1J6)
  2 cob(II)alamin + reduced [electron-transfer flavoprotein] + 2 ATP = 2 adenosylcob(III)alamin + 2 triphosphate + oxidized [electron-transfer flavoprotein] + 3 H(+) [RHEA:28671]
  2 cob(II)yrinate a,c diamide + reduced [electron-transfer flavoprotein] + 2 ATP = 2 adenosylcob(III)yrinate a,c-diamide + 2 triphosphate + oxidized [electron-transfer flavoprotein] + 3 H(+) [RHEA:11528]
Step 5 of 7: adenosylcobinamide-phosphate guanylyltransferase (EC 2.7.7.62); adenosylcobinamide kinase (EC 2.7.1.156). Genes: cobU (M5M_10530, K4KZD9)
  adenosylcob(III)inamide phosphate + GTP + H(+) = adenosylcob(III)inamide-GDP + diphosphate [RHEA:22712]
  adenosylcob(III)inamide + ATP = adenosylcob(III)inamide phosphate + ADP + H(+) [RHEA:15769]
  adenosylcob(III)inamide + GTP = adenosylcob(III)inamide phosphate + GDP + H(+) [RHEA:15765]
Step 7 of 7: adenosylcobinamide-GDP ribazoletransferase (EC 2.7.8.26). Genes: cobS (M5M_10515, K4KJG7)
  alpha-ribazole + adenosylcob(III)inamide-GDP = adenosylcob(III)alamin + GMP + H(+) [RHEA:16049]
  alpha-ribazole 5'-phosphate + adenosylcob(III)inamide-GDP = adenosylcob(III)alamin 5'-phosphate + GMP + H(+) [RHEA:23560]

Sub-pathway: precorrin-2 from uroporphyrinogen III
Step 1 of 1: uroporphyrinogen-III C-methyltransferase (EC 2.1.1.107); precorrin-2 dehydrogenase (EC 1.3.1.76); sirohydrochlorin ferrochelatase (EC 4.99.1.4). Genes: cysG (M5M_03075, K4KFV2)
  uroporphyrinogen III + 2 S-adenosyl-L-methionine = precorrin-2 + 2 S-adenosyl-L-homocysteine + H(+) [RHEA:32459]
  precorrin-2 + NAD(+) = sirohydrochlorin + NADH + 2 H(+) [RHEA:15613]
  siroheme + 2 H(+) = sirohydrochlorin + Fe(2+) [RHEA:24360]

Not placed at a step:
Other members. Genes: cobQ (M5M_14580, K4L1K0)

Pathway: adenosylcobalamin biosynthesis (cofactor biosynthesis) in Simiduia agarivorans SA1 = DSM 21679.
